Saccharopinuria/Hyperlysinemia II (SMP0120526, PW121782)

Organism: Mus musculus
Category: Metabolite Pathway / Disease
Propagated by homology from SMP0000239

Reactions and transport:
1. Transport: L-Lysine [Cytoplasm] => L-Lysine [Mitochondrion]
2. Transport: L-Lysine [Extracellular Space] => L-Lysine [Cytoplasm]
3. L-Lysine + Oxoglutaric acid + NADPH => Saccharopine + Water + NADP; catalysed by Alpha-aminoadipic semialdehyde synthase, mitochondrial; in Mitochondrion
4. NAD + Saccharopine + Water => L-Glutamic acid + Allysine + NADH; catalysed by Alpha-aminoadipic semialdehyde synthase, mitochondrial; in Mitochondrion
5. NAD + Water + Allysine => Aminoadipic acid + NADH; catalysed by Alpha-aminoadipic semialdehyde dehydrogenase (Aldh5a1); in Mitochondrion
6. Oxoglutaric acid + Aminoadipic acid <=> L-Glutamic acid + Oxoadipic acid; catalysed by Kynurenine/alpha-aminoadipate aminotransferase, mitochondrial; in Mitochondrion
7. Coenzyme A + Oxoadipic acid => Carbon dioxide + Glutaryl-CoA; catalysed by Oxoglutarate dehydrogenase complex (Pdhx, Ogdh, Gsr); EC 1.2.4.2; in Mitochondrion
8. electron-transfer flavoprotein + Glutaryl-CoA => Carbon dioxide + Reduced electron-transfer flavoprotein + Crotonoyl-CoA; catalysed by Glutaryl-CoA dehydrogenase, mitochondrial (Gcdh); EC 1.3.8.6; in Mitochondrion
9. Oxygen + L-Pipecolic acid => (S)-2,3,4,5-Tetrahydropiperidine-2-carboxylate + Hydrogen peroxide; in Peroxisome
10. (S)-2,3,4,5-Tetrahydropiperidine-2-carboxylate + Water <=> Allysine; spontaneous; in Cytoplasm
11. 2 Acetyl-CoA <=> Acetoacetyl-CoA + Coenzyme A; catalysed by Acetyl-CoA acetyltransferase, mitochondrial; in Mitochondrion
12. 3-Hydroxybutyryl-CoA <=> Water + Crotonoyl-CoA; catalysed by Enoyl-CoA hydratase, mitochondrial (Echs1); in Mitochondrion
13. NAD + 3-Hydroxybutyryl-CoA => Acetoacetyl-CoA + Hydrogen Ion + NADH; catalysed by Hydroxyacyl-coenzyme A dehydrogenase, mitochondrial (Hadh); EC 1.1.1.35; in Mitochondrion

Linked pathways:
Citric Acid Cycle (SMP0000057) via Acetyl-CoA; Biotin Metabolism (SMP0000066) via L-Lysine

Proteins:
Pyruvate dehydrogenase protein X component, mitochondrial (Pdhx, Q8BKZ9); Glutathione reductase, mitochondrial (Gsr, P47791); 2-oxoglutarate dehydrogenase, mitochondrial (Ogdh, Q8K2Z3); Hydroxyacyl-coenzyme A dehydrogenase, mitochondrial (Hadh, Q61425); Succinate-semialdehyde dehydrogenase, mitochondrial (Aldh5a1, Q8BWF0); Glutaryl-CoA dehydrogenase, mitochondrial (Gcdh, Q60759); Enoyl-CoA hydratase, mitochondrial (Echs1, Q8BH95)

Metabolites:
(S)-2,3,4,5-Tetrahydropiperidine-2-carboxylate; 3-Hydroxybutyryl-CoA; Acetoacetyl-CoA; Acetyl-CoA; Allysine; Aminoadipic acid; Carbon dioxide; Coenzyme A; Crotonoyl-CoA; Glutaryl-CoA; Hydrogen Ion; Hydrogen peroxide; L-Glutamic acid; L-Lysine; L-Pipecolic acid; NAD; NADH; NADP; NADPH; Oxoadipic acid; Oxoglutaric acid; Oxygen; Reduced electron-transfer flavoprotein; Saccharopine; Water; electron-transfer flavoprotein

Description:
Saccharopinuria (also known as: saccharopinemia, saccharopine dehydrogenase deficiency, and alpha-aminoadipic semialdehyde synthase deficiency) is caused by a partial deficiency of aminoadipic semialdehyde synthase (AASS) enzyme and causes an increase in saccharopine in the urine. Saccharopinuria is another form of hyperlysinemia. AASS has lysine ketoglutarate reductase (LKR) and saccharopine dehydrogenase (SDH) activity. AASS acts in the first 2 steps in lysine degradation. A defect in this enzyme results in accumulation of citrulline, lysine and saccharopin in the plasma; lysine in the spinal fluid; and citrulline, lysine and saccharopine in the urine. Symptoms include growth and mental retardation.

References:
PMID 5690339, PMID 10567240, PMID 15489334, PMID 21183079, PMID 16141072, PMID 10441733, PMID 7642117, PMID 9441754, PMID 7490088